Organism: Allium sativum
Source: MapMan bin assignment (PLAZA 5.0)

Genes assigned to this bin (8):
Asa0G02366, Asa2G02981, Asa2G04560, Asa6G05218, Asa6G05432, Asa7G05010, Asa8G02652, Asa8G04800

MapMan bin: Protein modification > phosphorylation > TKL protein kinase superfamily > receptor-like protein kinase (RLCK-VI)
Identifier: 18.4.1.36
Parent bin: Protein modification > phosphorylation > TKL protein kinase superfamily
